L-asparagine biosynthesis in Gadus morhua

Class: Amino-acid biosynthesis. Proteins placed by automatic annotation (unreviewed entries).

Sub-pathway: L-asparagine from L-aspartate (L-Gln route)
Step 1 of 1: asparagine synthase (glutamine-hydrolyzing) (EC 6.3.5.4). Genes: ASNS (A0A8C4Z2N3)
  L-aspartate + L-glutamine + ATP + H2O = L-asparagine + L-glutamate + AMP + diphosphate + H(+) [RHEA:12228]
